Pathway: One carbon pool by folate - Catellatospora sp. IY07-71
KEGG pathway cati00670
Organism: Catellatospora sp. IY07-71 (Prokaryotes > Bacteria > Actinomycetota > Catellatospora)
Genes are placed on KEGG's reference pathway by orthology. The organism may not use every step.
Class: Metabolism > Metabolism of cofactors and vitamins

## C1-unit interconversion, prokaryotes (module M00140, partly present)
(1) Tetrahydrofolate <=> 5,10-Methylenetetrahydrofolate. 5,10-Methylenetetrahydrofolate + Glycine + H2O <=> Tetrahydrofolate + L-Serine (R00945, EC 2.1.2.1). Catalysed by glycine hydroxymethyltransferase: glyA_3 (CS0771_70990), glyA_4 (CS0771_76600), glyA_1 (CS0771_22590), glyA_2 (CS0771_32110).
(2) 5,10-Methylenetetrahydrofolate <=> 5,10-Methenyltetrahydrofolate. 5,10-Methylenetetrahydrofolate + NADP+ <=> 5,10-Methenyltetrahydrofolate + NADPH (R01220, EC 1.5.1.5). Catalysed by methylenetetrahydrofolate dehydrogenase (NADP+) / methenyltetrahydrofolate cyclohydrolase: folD (CS0771_51730).
(3) 5,10-Methenyltetrahydrofolate <=> 10-Formyltetrahydrofolate. 5,10-Methenyltetrahydrofolate + H2O <=> 10-Formyltetrahydrofolate + H+ (R01655, EC 3.5.4.9). Catalysed by methylenetetrahydrofolate dehydrogenase (NADP+) / methenyltetrahydrofolate cyclohydrolase: folD.
(4) 10-Formyltetrahydrofolate <=> Tetrahydrofolate. Reaction R00943. No gene is listed for this step.

## Further reactions
  5-Methyltetrahydrofolate <=> Tetrahydrofolate. 5-Methyltetrahydrofolate + L-Homocysteine <=> Tetrahydrofolate + L-Methionine (R00946, EC 2.1.1.13). Catalysed by 5-methyltetrahydrofolate--homocysteine methyltransferase: metH_1 (CS0771_66800), metH_2 (CS0771_69010).
  Tetrahydrofolate <=> 5,10-Methylenetetrahydrofolate. [Protein]-S8-aminomethyldihydrolipoyllysine + Tetrahydrofolate <=> Dihydrolipoylprotein + 5,10-Methylenetetrahydrofolate + Ammonia (R04125, EC 2.1.2.10). Catalysed by glycine cleavage system T protein (aminomethyltransferase): gcvT (CS0771_74820).
  5,10-Methylenetetrahydrofolate <=> Tetrahydrofolate. 5,10-Methylenetetrahydrofolate + dUMP + NADPH + H+ <=> Tetrahydrofolate + dTMP + NADP+ (R06613, EC 2.1.1.148). Catalysed by thymidylate synthase (FAD): thyX (CS0771_24380).
  5,10-Methylenetetrahydrofolate => 5-Methyltetrahydrofolate. 5-Methyltetrahydrofolate + NAD+ <=> 5,10-Methylenetetrahydrofolate + NADH + H+ (R07168, EC 1.5.1.54). Catalysed by methylenetetrahydrofolate reductase (NADH): CS0771_73940.
  5,10-Methenyltetrahydrofolate => Folinic acid. Folinic acid <=> 5,10-Methenyltetrahydrofolate + H2O (R02300, EC 2.1.2.10). Catalysed by glycine cleavage system T protein (aminomethyltransferase): gcvT.
  Folinic acid => 5,10-Methenyltetrahydrofolate. ATP + Folinic acid + H+ <=> ADP + Orthophosphate + 5,10-Methenyltetrahydrofolate (R02301, EC 6.3.3.2). Catalysed by 5-formyltetrahydrofolate cyclo-ligase: CS0771_17840.
  5,10-Methenyltetrahydrofolate => Tetrahydrofolate. 5'-Phosphoribosylglycinamide + 5,10-Methenyltetrahydrofolate + H2O <=> 5'-Phosphoribosyl-N-formylglycinamide + Tetrahydrofolate (R04326, EC 2.1.2.2). Catalysed by phosphoribosylglycinamide formyltransferase 1: purN (CS0771_05920).
  10-Formyltetrahydrofolate => Tetrahydrofolate. L-Methionyl-tRNA + 10-Formyltetrahydrofolate <=> Tetrahydrofolate + N-Formylmethionyl-tRNA (R03940, EC 2.1.2.9). Catalysed by methionyl-tRNA formyltransferase: CS0771_41640, fmt (CS0771_37120).
  10-Formyltetrahydrofolate <=> Tetrahydrofolate. 10-Formyltetrahydrofolate + 5'-Phosphoribosylglycinamide <=> Tetrahydrofolate + 5'-Phosphoribosyl-N-formylglycinamide (R04325, EC 2.1.2.2). Catalysed by phosphoribosylglycinamide formyltransferase 1: purN.
  10-Formyltetrahydrofolate <=> Tetrahydrofolate. 10-Formyltetrahydrofolate + 1-(5'-Phosphoribosyl)-5-amino-4-imidazolecarboxamide <=> Tetrahydrofolate + 1-(5'-Phosphoribosyl)-5-formamido-4-imidazolecarboxamide (R04560, EC 2.1.2.3). Catalysed by phosphoribosylaminoimidazolecarboxamide formyltransferase / IMP cyclohydrolase: purH (CS0771_05910).

## Modules complete in this genome
  Methionine degradation (M00035)
  Cysteine biosynthesis, homocysteine + serine => cysteine (M00338)
  Glycine cleavage system (M00621)
